Aminoacyl-tRNA synthetases in Lacinutrix 5H-3-7-4

Genome GCF_000211855.2 (Bacteroidota); 20 of 26 orthologous groups present.

- AlaS, Alanyl-tRNA synthetase (COG0013; EC 6.1.1.7): LACAL_RS08050 (WP_013870229.1, 871 aa)
  tRNA(Ala) + L-alanine + ATP = L-alanyl-tRNA(Ala) + AMP + diphosphate
- AsnS, Aspartyl/asparaginyl-tRNA synthetase (COG0017; EC 6.1.1.22): LACAL_RS03550 (WP_013869331.1, 476 aa)
  tRNA(Asn) + L-asparagine + ATP = L-asparaginyl-tRNA(Asn) + AMP + diphosphate + H(+)
- ArgS, Arginyl-tRNA synthetase (COG0018; EC 6.1.1.19): LACAL_RS08530 (WP_013870321.1, 595 aa)
  tRNA(Arg) + L-arginine + ATP = L-arginyl-tRNA(Arg) + AMP + diphosphate
- AspS, Aspartyl-tRNA synthetase (COG0173; EC 6.1.1.12): LACAL_RS03700 (WP_013869362.1, 582 aa)
  tRNA(Asp) + L-aspartate + ATP = L-aspartyl-tRNA(Asp) + AMP + diphosphate
- CysS, Cysteinyl-tRNA synthetase (COG0215; EC 6.1.1.16): LACAL_RS01795 (WP_013868986.1, 493 aa)
  tRNA(Cys) + L-cysteine + ATP = L-cysteinyl-tRNA(Cys) + AMP + diphosphate
- GatA, Asp-tRNAAsn/Glu-tRNAGln amidotransferase A subunit or related amidase (COG0154; EC 6.3.5.7): LACAL_RS00865 (WP_013868800.1, 549 aa)
  L-glutamyl-tRNA(Gln) + L-glutamine + ATP + H2O = L-glutaminyl-tRNA(Gln) + L-glutamate + ADP + phosphate + H(+)
- GRS1, Glycyl-tRNA synthetase (COG0423; EC 6.1.1.14): LACAL_RS06100 (WP_041301752.1, 514 aa)
  tRNA(Gly) + glycine + ATP = glycyl-tRNA(Gly) + AMP + diphosphate
- HisS, Histidyl-tRNA synthetase (COG0124; EC 6.1.1.21): LACAL_RS10365 (WP_013870685.1, 460 aa)
  tRNA(His) + L-histidine + ATP = L-histidyl-tRNA(His) + AMP + diphosphate + H(+)
- IleS, Isoleucyl-tRNA synthetase (COG0060; EC 6.1.1.5): LACAL_RS04160 (WP_013869453.1, 1134 aa)
  tRNA(Ile) + L-isoleucine + ATP = L-isoleucyl-tRNA(Ile) + AMP + diphosphate
- LeuS, Leucyl-tRNA synthetase (COG0495; EC 6.1.1.4): LACAL_RS06350 (WP_013869891.1, 1020 aa)
  tRNA(Leu) + L-leucine + ATP = L-leucyl-tRNA(Leu) + AMP + diphosphate
- LysU, Lysyl-tRNA synthetase (class II) (COG1190; EC 6.1.1.6): LACAL_RS08290 (WP_013870279.1, 564 aa)
  tRNA(Lys) + L-lysine + ATP = L-lysyl-tRNA(Lys) + AMP + diphosphate
- MetG, Methionyl-tRNA synthetase (COG0143; EC 6.1.1.10): LACAL_RS04000 (WP_013869422.1, 697 aa)
  tRNA(Met) + L-methionine + ATP = L-methionyl-tRNA(Met) + AMP + diphosphate
- PheS, Phenylalanyl-tRNA synthetase alpha subunit (COG0016; EC 6.1.1.20): LACAL_RS04465 (WP_013869514.1, 339 aa)
  tRNA(Phe) + L-phenylalanine + ATP = L-phenylalanyl-tRNA(Phe) + AMP + diphosphate + H(+)
- PheT, Phenylalanyl-tRNA synthetase beta subunit (COG0072; EC 6.1.1.20): LACAL_RS14565 (WP_013871527.1, 808 aa)
  tRNA(Phe) + L-phenylalanine + ATP = L-phenylalanyl-tRNA(Phe) + AMP + diphosphate + H(+)
- ProS, Prolyl-tRNA synthetase (COG0442; EC 6.1.1.15): LACAL_RS01765 (WP_013868980.1, 492 aa)
  tRNA(Pro) + L-proline + ATP = L-prolyl-tRNA(Pro) + AMP + diphosphate
- SerS, Seryl-tRNA synthetase (COG0172; EC 6.1.1.11): LACAL_RS03870 (WP_013869395.1, 423 aa)
  (1) tRNA(Ser) + L-serine + ATP = L-seryl-tRNA(Ser) + AMP + diphosphate + H(+). (2) tRNA(Sec) + L-serine + ATP = L-seryl-tRNA(Sec) + AMP + diphosphate + H(+)
- TrpS, Tryptophanyl-tRNA synthetase (COG0180; EC 6.1.1.2): LACAL_RS05470 (WP_041301731.1, 322 aa)
  tRNA(Trp) + L-tryptophan + ATP = L-tryptophyl-tRNA(Trp) + AMP + diphosphate + H(+)
- TyrS, Tyrosyl-tRNA synthetase (COG0162; EC 6.1.1.1): LACAL_RS06450 (WP_013869911.1, 436 aa)
  tRNA(Tyr) + L-tyrosine + ATP = L-tyrosyl-tRNA(Tyr) + AMP + diphosphate + H(+)
- ThrS, Threonyl-tRNA synthetase (COG0441; EC 6.1.1.3): LACAL_RS00195 (WP_013868670.1, 644 aa)
  tRNA(Thr) + L-threonine + ATP = L-threonyl-tRNA(Thr) + AMP + diphosphate + H(+)
- ValS, Valyl-tRNA synthetase (COG0525; EC 6.1.1.9): LACAL_RS07200 (WP_013870059.1, 878 aa)
  tRNA(Val) + L-valine + ATP = L-valyl-tRNA(Val) + AMP + diphosphate
Not found in this genome: GatB (COG0064), GatC (COG0721), GlyS (COG0751), GlyQ (COG0752), LysS (COG1384), SepRS (COG2024)
